Cellular respiration > oxidative phosphorylation > cytochrome c reductase complex > peptidase component MPP heterodimer > subunit beta
Miscanthus sinensis, MapMan bin assignment (PLAZA 5.0)

Identifier: 2.4.3.3.2
Parent bin: Cellular respiration > oxidative phosphorylation > cytochrome c reductase complex > peptidase component MPP heterodimer

Genes assigned to this bin (4):
Misin06G239900 Misin02G429000 Misin01G439500 Misin05G258600
